L-rhamnose metabolism in Fulvimarina pelagi HTCC2506

Class: Carbohydrate metabolism. Proteins placed by automatic annotation (unreviewed entries).

Member: L-rhamnose mutarotase (EC 5.1.3.32). Genes: rhaM (FP2506_11989, Q0G1U8)
  alpha-L-rhamnose = beta-L-rhamnose [RHEA:25584]
